Protein homeostasis > proteolysis > metallopeptidase activities > FtsH endopeptidase activities > FtsH plastidial protease complexes
Brassica rapa, MapMan bin assignment (PLAZA 5.0)

Identifier: 19.4.5.8.2
Parent bin: Protein homeostasis > proteolysis > metallopeptidase activities > FtsH endopeptidase activities
Child terms with annotated genes: Protein homeostasis > proteolysis > metallopeptidase activities > FtsH endopeptidase activities > FtsH plastidial protease complexes > component FtsH1/2/5/6/8 (5); Protein homeostasis > proteolysis > metallopeptidase activities > FtsH endopeptidase activities > FtsH plastidial protease complexes > component FtsH7/9 (2)

Protein homeostasis > proteolysis > metallopeptidase activities > FtsH endopeptidase activities > FtsH plastidial protease complexes > component FtsH1/2/5/6/8 (5):
- BraA05t20398Z
- BraA07t31052Z
- BraA08t35505Z
- BraA10t42775Z
- BraA10t44428Z

Protein homeostasis > proteolysis > metallopeptidase activities > FtsH endopeptidase activities > FtsH plastidial protease complexes > component FtsH7/9 (2):
BraA06t25122Z BraA10t43689Z
